Gimap6
Organism: Mus musculus (translated from human by orthology)
Identifier: Q8K349
Protein name: GTPase IMAP family member 6

Regulation collected from pathway and interaction resources:
Foxp3 (Forkhead box protein P3) regulates transcription of Gimap6 [HTRIdb; PMID 20554955]